Organism: Lotus japonicus
Source: MapMan bin assignment (MapMan store resource 543)

Genes assigned to this bin (1):
- lotjagi4g1v0358500

MapMan bin: Protein biosynthesis > organelle machinery > mitochondrial ribosome biogenesis > small ribosomal subunit proteome > component mS35
Identifier: 17.6.1.3.25
Parent bin: Protein biosynthesis > organelle machinery > mitochondrial ribosome biogenesis > small ribosomal subunit proteome
